# Cell cycle organisation > cell cycle control > regulation > MuvB/DREAM regulatory complexes > component LIN52-like

Organism: Dioscorea dumetorum
Source: MapMan bin assignment (PLAZA 5.0)

Genes assigned to this bin (2):
- DDU543G0008
- DDU689G0287

Identifier: 13.1.2.1.2
Parent bin: Cell cycle organisation > cell cycle control > regulation > MuvB/DREAM regulatory complexes
